One subsystem of AGORA2 Enterobacter roggenkampii 35734, a genome-scale metabolic model of Enterobacter roggenkampii 35734, version 2.01: 34 reactions and 40 genes.

- H2O + Salicin 6-phosphate -> 2-(Hydroxymethyl)phenol + D-Glucose 6-phosphate in the cytosol. 6-phospho-beta-glucosidase (EC 3.2.1.86), encoded by LI67_RS19435 or LI67_RS07710 or LI67_RS17385 or LI67_RS15975.
- D-Glucose 6-phosphate <-> beta-D-glucose 6-phosphate in the cytosol. alpha-D-Glucose 6-phosphate ketol-isomerase (EC 5.3.1.9), encoded by LI67_RS02080.
- beta-D-glucose 6-phosphate <-> D-Fructose 6-phosphate in the cytosol. beta-D-Glucose 6-phosphate ketol-isomerase (EC 5.3.1.9), encoded by LI67_RS02080.
- ATP + D-Fructose 6-phosphate -> ADP + D-Fructose 1,6-bisphosphate + H+ in the cytosol. Phosphofructokinase (EC 2.7.1.11), encoded by LI67_RS10070 or LI67_RS23795.
- D-Fructose 1,6-bisphosphate <-> Dihydroxyacetone phosphate + Glyceraldehyde 3-phosphate in the cytosol. Fructose-Bisphosphate Aldolase (EC 4.1.2.13), encoded by LI67_RS19520 or LI67_RS15785.
- Dihydroxyacetone phosphate <-> Glyceraldehyde 3-phosphate in the cytosol. Triose-Phosphate Isomerase (EC 5.3.1.1), encoded by LI67_RS23775.
- Glyceraldehyde 3-phosphate + NAD+ + phosphate <-> 3-Phospho-D-glyceroyl phosphate + H+ + NADH in the cytosol. Glyceraldehyde-3-Phosphate Dehydrogenase (EC 1.2.1.12, 1.2.1.59), encoded by LI67_RS14970 or LI67_RS12595 or LI67_RS09845.
- 3-Phospho-D-glyceroyl phosphate + H2O -> 3-Phospho-D-glycerate + H+ + phosphate in the cytosol. Acylphosphatase (EC 3.6.1.7), encoded by LI67_RS08835.
- 3-Phospho-D-glycerate + ATP <-> 3-Phospho-D-glyceroyl phosphate + ADP in the cytosol. Phosphoglycerate Kinase (EC 2.7.2.3), encoded by LI67_RS19525.
- D-Glycerate 2-phosphate <-> 3-Phospho-D-glycerate in the cytosol. Phosphoglycerate Mutase (EC 5.4.2.1, 5.4.2.11, 5.4.2.12), encoded by (LI67_RS07350 or LI67_RS04185) or LI67_RS01440.
- D-Fructose 1,6-bisphosphate + H2O -> D-Fructose 6-phosphate + phosphate in the cytosol. Fructose-Bisphosphatase (EC 3.1.3.11), encoded by LI67_RS23755 or LI67_RS03320.
- D-Glucose 6-phosphate <-> D-Fructose 6-phosphate in the cytosol. Glucose-6-Phosphate Isomerase (EC 5.3.1.9), encoded by LI67_RS02080.
- D-Glucose 1-phosphate <-> D-Glucose 6-phosphate in the cytosol. Phosphoglucomutase (EC 5.4.2.2, 5.4.2.5, 5.4.2.8), encoded by LI67_RS07105.
- H2O + Salicin 6-phosphate -> 2-(Hydroxymethyl)phenol + beta-D-glucose 6-phosphate in the cytosol. Salicin 6 phosphate glucohydrolase (EC 3.2.1.86), encoded by LI67_RS18715 or (LI67_RS07710 or LI67_RS19435 or LI67_RS15975 or LI67_RS17385).
- Arbutin 6-phosphate + H2O -> D-Glucose 6-phosphate + Hydroquinone in the cytosol. Arbutin 6-phosphate glucohydrolase (EC 3.2.1.86), encoded by LI67_RS15975 or LI67_RS17385 or LI67_RS19435 or LI67_RS07710.
- Arbutin 6-phosphate + H2O -> beta-D-glucose 6-phosphate + Hydroquinone in the cytosol. Arbutin 6-phosphate glucohydrolase (EC 3.2.1.86), encoded by LI67_RS18715 or (LI67_RS19435 or LI67_RS07710 or LI67_RS17385 or LI67_RS15975).
- Ethanol + NAD+ <-> Acetaldehyde + H+ + NADH in the cytosol. alcohol dehydrogenase (ethanol) (EC 1.1.1.1, 1.1.1.71), encoded by LI67_RS14085 or LI67_RS00825 or LI67_RS13065 or LI67_RS21430.
- Acetaldehyde + H2O + NAD+ -> Acetate + 2 H+ + NADH in the cytosol. Aldehyde Dehydrogenase (Acetaldehyde, NAD) (EC 1.2.1.3, 1.2.1.5), encoded by LI67_RS03725.
- Acetate + ATP + CoA -> Acetyl-CoA + AMP + Diphosphate in the cytosol. Acetyl Coenzyme A Synthetase (EC 6.2.1.1), encoded by LI67_RS02485.
- S-Acetyldihydrolipoamide + CoA <-> Acetyl-CoA + dihydrolipoamide in the cytosol. pyruvate dehydrogenase (dihydrolipoamide) reversible (EC 2.3.1.12), encoded by LI67_RS04685.
- dihydrolipoamide + NAD+ -> H+ + lipoamide + NADH in the cytosol. pyruvate dehydrogenase (dihydrolipoamide dehydrogenase) (EC 1.8.1.4), encoded by LI67_RS04690 or LI67_RS04690.
- Acetaldehyde + Thiamine diphosphate <-> Hydroxy ethyl Thiamin diphosphate in the cytosol. Thiamin diphosphate carboxylase, encoded by LI67_RS17070.
- 6-Phospho-beta-D-glucosyl-(1,4)-D-glucose + H2O -> D-Glucose 6-phosphate + D-glucose in the cytosol. 6-phospho-beta-glucosidase (EC 3.2.1.86), encoded by LI67_RS15975 or LI67_RS17385 or LI67_RS19435 or LI67_RS07710.
- beta D-glucose <-> D-glucose in the cytosol. aldose 1-epimerase (glucose), reversible (EC 5.1.3.3), encoded by LI67_RS07355.
- ATP + D-glucose -> ADP + D-Glucose 6-phosphate + H+ in the cytosol. Hexokinase (D-Glucose:ATP) (EC 2.7.1.1, 2.7.1.2), encoded by LI67_RS17060.
- D-Glycerate 2-phosphate <-> H2O + Phosphoenolpyruvate in the cytosol. Enolase (EC 4.2.1.11), encoded by LI67_RS18980.
- ADP + H+ + Phosphoenolpyruvate -> ATP + Pyruvate in the cytosol. Pyruvate Kinase (EC 2.7.1.40), encoded by LI67_RS10310 or LI67_RS12205.
- L-lactate + NAD+ <-> H+ + NADH + Pyruvate in the cytosol. L-Lactate Dehydrogenase (EC 1.1.1.27), encoded by LI67_RS01480.
- ATP + D-Fructose 1-phosphate -> ADP + D-Fructose 1,6-bisphosphate + H+ in the cytosol. fructose-1-phosphate kinase (EC 2.7.1.56), encoded by unknown gene and LI67_RS16105.
- D-Glucose 1-phosphate + H2O -> D-glucose + phosphate in the cytosol. Glucose-1-phosphatase, irreversible, encoded by LI67_RS09070.
- ATP + D-Glucose 1-phosphate + H+ -> ADP alpha-D-glucoside(2-) + Diphosphate in the cytosol. glucose-1-phosphate adenylyltransferase (EC 2.7.7.27), encoded by unknown gene and LI67_RS22525.
- ATP + beta D-glucose -> ADP + beta-D-glucose 6-phosphate + H+ in the cytosol. ATPD-glucose 6-phosphotransferase (EC 2.7.1.1), encoded by LI67_RS17060.
- ATP + D-Tagatose 6-phosphate -> ADP + H+ + D-Tagatose 1,6-biphosphate in the cytosol. Phosphofructokinase (EC 2.7.1.11), encoded by (LI67_RS16105 and unknown gene) or LI67_RS23795.
- D-Glyceraldehyde + H2O + NAD+ <-> D-glycerate + 2 H+ + NADH in the cytosol. D-Glyceraldehyde:NAD+ Oxidoreductase Ec:1.2.1.3, encoded by LI67_RS03725.

Genes: LI67_RS19435, LI67_RS07710, LI67_RS17385, LI67_RS15975, LI67_RS18715, LI67_RS02485, LI67_RS08835, LI67_RS14085, LI67_RS00825, LI67_RS13065, LI67_RS21430, LI67_RS03725, LI67_RS18980, LI67_RS19520, LI67_RS15785, LI67_RS23755, LI67_RS03320, LI67_RS16105, LI67_RS09070, LI67_RS02080, LI67_RS07355, LI67_RS14970, LI67_RS12595, LI67_RS09845, LI67_RS22525, LI67_RS17060, LI67_RS01480, LI67_RS04685, LI67_RS04690, LI67_RS10070, LI67_RS23795, LI67_RS19525, LI67_RS07350, LI67_RS04185, LI67_RS01440, LI67_RS07105, LI67_RS10310, LI67_RS12205, LI67_RS17070, LI67_RS23775

Subsystem: Glycolysis/gluconeogenesis